Homologous recombination - Nitrogeniibacter mangrovi
KEGG pathway azq03440
Organism: Nitrogeniibacter mangrovi (Prokaryotes > Bacteria > Betaproteobacteria > Nitrogeniibacter)
Projected from a reference pathway through KEGG orthologs, so not all of it need apply to this organism.
Class: Genetic Information Processing > Replication and repair

Homologous recombination (HR) is essential for the accurate repair of DNA double-strand breaks (DSBs), potentially lethal lesions. HR takes place in the late S-G2 phase of the cell cycle and involves the generation of a single-stranded region of DNA, followed by strand invasion, formation of a Holliday junction, DNA synthesis using the intact strand as a template, branch migration and resolution. It is investigated that RecA/Rad51 family proteins play a central role. The breast cancer susceptibility protein Brca2 and the RecQ helicase BLM (Bloom syndrome mutated) are tumor suppressors that maintain genome integrity, at least in part, through HR.

## Genes
* recJ (G3580_09490): single-stranded-DNA-specific exonuclease RecJ [K07462; EC 3.1.-.-]
* ssb (G3580_16230): single-stranded DNA-binding protein [K03111]
* recO (G3580_09025): DNA repair protein RecO [K03584]
* recR (G3580_13575): recombination protein RecR [K06187]
* recA (G3580_02030): recombinase RecA [K03553]
* polA (G3580_02785): DNA polymerase I [K02335; EC 2.7.7.7]
* ruvA (G3580_02670): Holliday junction branch migration protein RuvA [K03550]
* ruvB (G3580_02665): Holliday junction branch migration DNA helicase RuvB [K03551; EC 5.6.2.4]
* ruvC (G3580_02545): crossover junction endodeoxyribonuclease RuvC [K01159; EC 3.1.21.10]
* G3580_00035: transcriptional regulator [K03655; EC 5.6.2.4]
* recG (G3580_03325): ATP-dependent DNA helicase RecG [K03655; EC 5.6.2.4]
* dnaE (G3580_15580): DNA polymerase III subunit alpha [K02337; EC 2.7.7.7]
* G3580_00010: DNA polymerase III subunit beta [K02338; EC 2.7.7.7]
* dnaX (G3580_13585): DNA polymerase III subunit gamma/tau [K02343; EC 2.7.7.7]
* G3580_15700: DNA polymerase III subunit delta [K02340; EC 2.7.7.7]
* holB (G3580_10030): DNA polymerase III subunit delta' [K02341; EC 2.7.7.7]
* G3580_18615: ethanolamine utilization protein [K02342; EC 2.7.7.7]
* dnaQ (G3580_10635): DNA polymerase III subunit epsilon [K02342; EC 2.7.7.7]
* G3580_11030: 3'-5' exonuclease [K02342; EC 2.7.7.7]
* G3580_15460: DNA polymerase III subunit epsilon [K02342; EC 2.7.7.7]
* G3580_06275: DNA polymerase III subunit chi [K02339; EC 2.7.7.7]
* G3580_19675: primosomal protein N' [K04066; EC 5.6.2.4]
* priB (G3580_12610): primosomal replication protein N [K02686]
